Myo-inositol degradation into D-glucuronate in Fusarium fujikuroi IMI 58289

Class: Polyol metabolism. Proteins placed by automatic annotation (unreviewed entries).

Sub-pathway: D-glucuronate from myo-inositol
Step 1 of 1: inositol oxygenase (EC 1.13.99.1). Genes: FFUJ_07650 (S0E8M8)
  myo-inositol + O2 = D-glucuronate + H2O + H(+) [RHEA:23696]
